DNA damage response > nucleotide excision repair (NER) > multi-functional TFIIh complex > core module
Solanum lycopersicum, MapMan bin assignment (MapMan store resource 539)

Identifier: 14.6.3.2
Parent bin: DNA damage response > nucleotide excision repair (NER) > multi-functional TFIIh complex
Child terms with annotated genes: DNA damage response > nucleotide excision repair (NER) > multi-functional TFIIh complex > core module > subunit XPD (1); DNA damage response > nucleotide excision repair (NER) > multi-functional TFIIh complex > core module > subunit SSL1 (2); DNA damage response > nucleotide excision repair (NER) > multi-functional TFIIh complex > core module > subunit SSL2/XPB (1); DNA damage response > nucleotide excision repair (NER) > multi-functional TFIIh complex > core module > subunit TFB1 (1); DNA damage response > nucleotide excision repair (NER) > multi-functional TFIIh complex > core module > subunit TFB2 (1); DNA damage response > nucleotide excision repair (NER) > multi-functional TFIIh complex > core module > subunit TFB4 (1); DNA damage response > nucleotide excision repair (NER) > multi-functional TFIIh complex > core module > subunit TFB5 (1)

DNA damage response > nucleotide excision repair (NER) > multi-functional TFIIh complex > core module > subunit XPD (1):
LOC101255497

DNA damage response > nucleotide excision repair (NER) > multi-functional TFIIh complex > core module > subunit SSL1 (2):
- Solyc08g028693
- LOC101268093 (general transcription factor IIH subunit 2)

DNA damage response > nucleotide excision repair (NER) > multi-functional TFIIh complex > core module > subunit SSL2/XPB (1):
LOC101251406

DNA damage response > nucleotide excision repair (NER) > multi-functional TFIIh complex > core module > subunit TFB1 (1):
LOC101251518

DNA damage response > nucleotide excision repair (NER) > multi-functional TFIIh complex > core module > subunit TFB2 (1):
LOC101244148

DNA damage response > nucleotide excision repair (NER) > multi-functional TFIIh complex > core module > subunit TFB4 (1):
LOC101258663

DNA damage response > nucleotide excision repair (NER) > multi-functional TFIIh complex > core module > subunit TFB5 (1):
- Solyc08g079610
